Transport, Outer Membrane in Oceanospirillum linum ATCC 11336
Subsystem of EMBL GEMs Oceanospirillum linum ATCC 11336, a genome-scale metabolic model of Oceanospirillum linum ATCC 11336. It holds 24 reactions and 11 genes.
The model file names no subsystems; reactions are grouped by the subsystem or pathway that their identifiers have in BiGG, VMH, KEGG or MetaCyc, so a group may be only a fragment of its pathway.

1. 3,4DHBZt2
   3,4-Dihydroxybenzoate [extracellular space] <-> 3,4-Dihydroxybenzoate [periplasm]

2. 4-hydroxybenzaldehyde transport via diffusion (extracellular to periplasm)
   4-Hydroxybenzaldehyde [extracellular space] <-> 4-Hydroxybenzaldehyde [periplasm]
   Genes: WP_078319960.1 or WP_078320896.1

3. 4-Hydroxybenzoate transport (extracellular)
   4-Hydroxybenzoate [extracellular space] <-> 4-Hydroxybenzoate [periplasm]
   Genes: WP_078319960.1 or WP_078320896.1

4. Arsenate transporter (extracellular to periplasm)
   Arsenate [extracellular space] <-> Arsenate [periplasm]
   Genes: WP_078319960.1 or WP_078320896.1

5. Benzaldehyde transport via diffusion (Extra-organism to periplasm)
   Benzaldehyde [periplasm] <-> Benzaldehyde [extracellular space]
   Genes: WP_078319960.1 or WP_078320896.1

6. Fatty acid (dodecanoate) transport via facilitated irreversible diffusion (extracellular to periplasm)
   Dodecanoate (n-C12:0) [extracellular space] -> Dodecanoate (n-C12:0) [periplasm]
   Genes: WP_078319966.1

7. Fe-enterobactin transport via ton system (extracellular)
   Fe-enterobactin [extracellular space] + H+ [periplasm] -> H+ [cytosol] + Fe-enterobactin [periplasm]
   Genes: WP_078318907.1 and WP_078318908.1 and WP_078320426.1

8. Guanine transport via diffusion (extracellular to periplasm)
   Guanine [extracellular space] <-> Guanine [periplasm]
   Genes: WP_078319960.1 or WP_078320896.1

9. Hexadecanoate transport via facilitated irreversible diffusion (extracellular to periplasm)
   Hexadecanoate (n-C16:0) [extracellular space] -> Hexadecanoate (n-C16:0) [periplasm]
   Genes: WP_078319966.1

10. Hexadecenoate transport via facilitated irreversible diffusion (extracellular to periplasm)
   Hexadecenoate (n-C16:1) [extracellular space] -> Hexadecenoate (n-C16:1) [periplasm]
   Genes: WP_078319966.1

11. 4-hydroxyphenylacetate transport via diffusion (extracellular to periplasm)
   4-Hydroxyphenylacetate [extracellular space] <-> 4-Hydroxyphenylacetate [periplasm]
   Genes: WP_078320356.1

12. Isobutyrate transport via diffusion (extracellular to periplasm)
   Isobutyrate [extracellular space] <-> Isobutyrate [periplasm]
   Genes: WP_078319960.1 or WP_078320896.1

13. KDO(2)-lipid IV A transport via vector (periplasm to extracellular)
   KDO(2)-lipid IV(A) [periplasm] -> KDO(2)-lipid IV(A) [extracellular space]

14. Octadecanoate transport via facilitated irreversible diffusion (extracellular to periplasm)
   Octadecanoate (n-C18:0) [extracellular space] -> Octadecanoate (n-C18:0) [periplasm]
   Genes: WP_078319966.1

15. Octadecenoate (n-C18:1) transport via facilitated irreversible diffusion (extracellular to periplasm)
   Octadecenoate (n-C18:1) [extracellular space] -> Octadecenoate (n-C18:1) [periplasm]
   Genes: WP_078319966.1

16. Protoheme transport irreversible out via diffusion (periplasm to extracellular)
   Protoheme [periplasm] -> Protoheme [extracellular space]

17. Salmochelin S4 Fe III transport via ton system extracellular
   H+ [periplasm] + Salmochelin-S4-Fe-III [extracellular space] -> H+ [cytosol] + Salmochelin-S4-Fe-III [periplasm]
   Genes: WP_078318907.1 and WP_078318908.1 and WP_078320101.1 and WP_078320426.1

18. Toluene  outer membrane porin transport
   Toluene [extracellular space] <-> Toluene [periplasm]
   Genes: WP_078319960.1 or WP_078320896.1

19. Tetradecanoate transport via facilitated irreversible diffusion (extracellular to periplasm)
   Tetradecanoate (n-C14:0) [extracellular space] -> Tetradecanoate (n-C14:0) [periplasm]
   Genes: WP_078319966.1

20. Tetradecenoate transport via facilitated irreversible diffusion (extracellular to periplasm)
   Tetradecenoate (n-C14:1) [extracellular space] -> Tetradecenoate (n-C14:1) [periplasm]
   Genes: WP_078319966.1

21. Novobiocin transport via diffusion (extracellular to periplasm)
   Novobiocin [extracellular space] <-> Novobiocin [periplasm]
   Genes: none (spontaneous)

22. Novobiocin transport via TolC system
   H+ [periplasm] + Novobiocin [periplasm] -> H+ [cytosol] + Novobiocin [extracellular space]
   Genes: WP_078319453.1 and WP_078319454.1 and WP_078319659.1

23. Rifampin transport via diffusion (extracellular to periplasm)
   Rifampin [extracellular space] <-> Rifampin [periplasm]
   Genes: none (spontaneous)

24. Rifampin transport via TolC system
   H+ [periplasm] + Rifampin [periplasm] -> H+ [cytosol] + Rifampin [extracellular space]
   Genes: WP_078319453.1 and WP_078319454.1 and WP_078319659.1

Genes: WP_078319960.1, WP_078320896.1, WP_078319966.1, WP_078318907.1, WP_078318908.1, WP_078320426.1, WP_078320356.1, WP_078319453.1, WP_078319454.1, WP_078319659.1, WP_078320101.1